Chromatin organisation > post-translational histone modification > histone acetylation > histone acetyltransferase (HAC/HPCAT)
Brassica rapa, MapMan bin assignment (PLAZA 5.0)

Identifier: 12.3.1.2
Parent bin: Chromatin organisation > post-translational histone modification > histone acetylation

Genes assigned to this bin (9):
BraA08t35055Z, BraA03t12946Z, BraA02t06471Z, BraA02t07249Z, BraA06t24428Z, BraA07t30891Z, BraA09t41450Z, BraA07t31922Z, BraA01t04088Z
